Protein export - Pseudomonas yamanorum
KEGG pathway pym03060
Organism: Pseudomonas yamanorum (Prokaryotes > Bacteria > other Gammaproteobacteria > Pseudomonas)
Derived from the reference map by orthology, which does not show that the pathway is active here.
Class: Genetic Information Processing > Folding, sorting and degradation

The protein export is the active transport of proteins from the cytoplasm to the exterior of the cell, or to the periplasmic compartment in Gram-negative bacteria. The sec dependent pathway is the general protein export system that transports newly synthesized proteins into or across the cell membrane. The translocation channel is formed from a conserved trimeric membrane protein complex, called the Sec61/SecY complex. The twin-arginine translocation (Tat) pathway is another protein transport system that transports folded proteins in bacteria, archaea, and chloroplasts. Many Tat systems comprise three functionally different membrane proteins, TatA, TatB, and TatC, but TatA and TatE seem to have overlapping functions, with TatA having by far the more important role.

Genes
* AK972_0420: Preprotein translocase secY subunit [K03076]
* AK972_0393: Preprotein translocase subunit SecE [K03073]
* AK972_4867: Protein-export membrane protein SecD [K03072]
* AK972_4866: Protein-export membrane protein SecF [K03074]
* AK972_4868: Preprotein translocase subunit YajC [K03210]
* AK972_5935: Inner membrane protein translocase component YidC, long form [K03217]
* AK972_1091: Protein export cytoplasm protein SecA ATPase RNA helicase [K03070; EC 7.4.2.8]
* AK972_5579: Protein export cytoplasm chaperone protein [K03071]
* AK972_4802: Signal recognition particle, subunit Ffh SRP54 [K03106; EC 3.6.5.4]
* AK972_0147: Signal recognition particle receptor protein FtsY [K03110]
* AK972_5533: Twin-arginine translocation protein TatA [K03116]
* AK972_5534: Twin-arginine translocation protein TatB [K03117]
* AK972_5535: Twin-arginine translocation protein TatC [K03118]
* AK972_1922: Signal peptidase I [K03100; EC 3.4.21.89]
* AK972_4932: Signal peptidase I [K03100; EC 3.4.21.89]
* AK972_0619: Lipoprotein signal peptidase [K03101; EC 3.4.23.36]
* AK972_3347: Lipoprotein signal peptidase [K03101; EC 3.4.23.36]
